A KEGG organism pathway
Organism: Cronobacter condimenti (Prokaryotes > Bacteria > Enterobacteria > Cronobacter)
Derived from the reference map by orthology, which does not show that the pathway is active here.

Reaction sequence 1
(1) UDP-glucose => UDP-glucuronate. UDP-glucose + H2O + 2 NAD+ <=> UDP-glucuronate + 2 NADH + 2 H+ (R00286, EC 1.1.1.22). Catalysed by UDPglucose 6-dehydrogenase: AFK62_10775.
(2) UDP-glucuronate <=> UDP-D-galacturonate (R01385, EC 5.1.3.6). Catalysed by UDP-glucuronate 4-epimerase: AFK62_10770.

Further reactions
- L-Ribulose 5-phosphate <=> D-Xylulose 5-phosphate (R05850, EC 5.1.3.4). Catalysed by L-ribulose-5-phosphate 4-epimerase: araD (AFK62_03530).

Name of this pathway: Ascorbate and aldarate metabolism - Cronobacter condimenti
KEGG pathway ccon00053
Class: Metabolism > Carbohydrate metabolism

Modules complete in this genome
- UDP-GlcA/GalA biosynthesis, UDP-Glc => UDP-GlcA => UDP-GalA (M00999)
